A KEGG organism pathway
Organism: Scyliorhinus canicula (smaller spotted catshark) (Eukaryotes > Animals > other Vertebrates > Cartilaginous fishes)
Projected from a reference pathway through KEGG orthologs, so not all of it need apply to this organism.

Reaction sequence 1
Step 1: 1D-myo-Inositol 1,3,4-trisphosphate => 1D-myo-Inositol 1,3,4,6-tetrakisphosphate. ATP + 1D-myo-Inositol 1,3,4-trisphosphate <=> ADP + 1D-myo-Inositol 1,3,4,6-tetrakisphosphate (R03429, EC 2.7.1.159). Catalysed by inositol-1,3,4-trisphosphate 5/6-kinase / inositol-tetrakisphosphate 1-kinase: itpk1a (119951775), 119957964.
Step 2: 1D-myo-Inositol 1,3,4,6-tetrakisphosphate => 1D-myo-Inositol 1,3,4,5,6-pentakisphosphate. ATP + 1D-myo-Inositol 1,3,4,6-tetrakisphosphate <=> ADP + 1D-myo-Inositol 1,3,4,5,6-pentakisphosphate (R03478, EC 2.7.1.140). Catalysed by inositol-polyphosphate multikinase: ipmkb (119979575).
Step 3: 1D-myo-Inositol 1,3,4,5,6-pentakisphosphate => Phytic acid. Phytic acid + ADP <=> 1D-myo-Inositol 1,3,4,5,6-pentakisphosphate + ATP (R05202, EC 2.7.1.158). Catalysed by inositol-pentakisphosphate 2-kinase: ippk (119973933).

Reaction sequence 2 (genes listed for only part of it)
Step 1: 1-Phosphatidyl-D-myo-inositol => 1-Phosphatidyl-1D-myo-inositol 4-phosphate. ATP + 1-Phosphatidyl-D-myo-inositol <=> ADP + 1-Phosphatidyl-1D-myo-inositol 4-phosphate (R03361, EC 2.7.1.67). Catalysed by phosphatidylinositol 4-kinase A: 119973255.
Step 2: 1-Phosphatidyl-1D-myo-inositol 4-phosphate => 1-Phosphatidyl-D-myo-inositol 4,5-bisphosphate. ATP + 1-Phosphatidyl-1D-myo-inositol 4-phosphate <=> ADP + 1-Phosphatidyl-D-myo-inositol 4,5-bisphosphate (R03469, EC 2.7.1.68). Catalysed by 1-phosphatidylinositol-4-phosphate 5-kinase: pip5k1ca (119953519), pip5k1ba (119970077); phosphatidylinositol-4-phosphate 5-kinase-like protein 1: pip5kl1 (119955852).
Step 3: 1-Phosphatidyl-D-myo-inositol 4,5-bisphosphate => D-myo-Inositol 1,4,5-trisphosphate. 1-Phosphatidyl-D-myo-inositol 4,5-bisphosphate + H2O <=> D-myo-Inositol 1,4,5-trisphosphate + 1,2-Diacyl-sn-glycerol (R03435, EC 3.1.4.11). Catalysed by phosphatidylinositol phospholipase C, gamma-1: plcg1 (119969656), 119972316; phosphatidylinositol phospholipase C, beta: 119956011, plcb1 (119971165), plcb4a (119971201); phosphatidylinositol phospholipase C, gamma-2: plcg2 (119971158); phosphatidylinositol phospholipase C, epsilon: plce1 (119979378); phosphatidylinositol phospholipase C, zeta: 119973297; phosphatidylinositol phospholipase C, eta: plch1 (119975925), plch2a (119979762).
Step 4: D-myo-Inositol 1,4,5-trisphosphate => 1D-myo-Inositol 1,3,4,5-tetrakisphosphate. Reaction R03433. No gene is listed for this step.

Reaction sequence 3 (genes listed for only part of it)
Step 1: 1D-myo-Inositol 1,3,4,5-tetrakisphosphate => 1D-myo-Inositol 1,3,4-trisphosphate. 1D-myo-Inositol 1,3,4,5-tetrakisphosphate + H2O <=> 1D-myo-Inositol 1,3,4-trisphosphate + Orthophosphate (R03430, EC 3.1.3.56). Catalysed by inositol polyphosphate 5-phosphatase INPP5J/K: inpp5jb (119951814), 119975153.
Step 2: 1D-myo-Inositol 1,3,4-trisphosphate => D-myo-Inositol 3,4-bisphosphate. 1D-myo-Inositol 1,3,4-trisphosphate + H2O <=> D-myo-Inositol 3,4-bisphosphate + Orthophosphate (R03427, EC 3.1.3.57). Catalysed by inositol polyphosphate 1-phosphatase: inpp1 (119958178), 119961806.
Step 3: D-myo-Inositol 3,4-bisphosphate => 1D-myo-Inositol 3-phosphate. D-myo-Inositol 3,4-bisphosphate + H2O <=> 1D-myo-Inositol 3-phosphate + Orthophosphate (R04372, EC 3.1.3.66). Catalysed by inositol polyphosphate-4-phosphatase: inpp4b (119963387), 119977492.
Step 4: 1D-myo-Inositol 3-phosphate => myo-Inositol. Reaction R01187. No gene is listed for this step.

Further reactions
- 1-Phosphatidyl-D-myo-inositol => Inositol 1-phosphate. 1-Phosphatidyl-D-myo-inositol + H2O <=> Inositol 1-phosphate + 1,2-Diacyl-sn-glycerol (R03332, EC 3.1.4.11). Catalysed by phosphatidylinositol phospholipase C, gamma-1: plcg1, 119972316; phosphatidylinositol phospholipase C, beta: 119956011, plcb1, plcb4a; phosphatidylinositol phospholipase C, gamma-2: plcg2; phosphatidylinositol phospholipase C, epsilon: plce1; phosphatidylinositol phospholipase C, zeta: 119973297; phosphatidylinositol phospholipase C, eta: plch1, plch2a.
- 3-Oxopropanoate => Acetyl-CoA. 3-Oxopropanoate + CoA + NAD+ <=> Acetyl-CoA + CO2 + NADH + H+ (R00705, EC 1.2.1.18, 1.2.1.27). Catalysed by malonate-semialdehyde dehydrogenase (acetylating) / methylmalonate-semialdehyde dehydrogenase: aldh6a1 (119951043).
- 3-Oxopropanoate => Acetyl-CoA. 3-Oxopropanoate + CoA + NADP+ <=> Acetyl-CoA + CO2 + NADPH + H+ (R00706, EC 1.2.1.18). Catalysed by malonate-semialdehyde dehydrogenase (acetylating) / methylmalonate-semialdehyde dehydrogenase: aldh6a1.
- Glycerone phosphate => D-Glyceraldehyde 3-phosphate. D-Glyceraldehyde 3-phosphate <=> Glycerone phosphate (R01015, EC 5.3.1.1). Catalysed by triosephosphate isomerase (TIM): 119979548.
- myo-Inositol => D-Glucuronate. myo-Inositol + Oxygen <=> D-Glucuronate + H2O (R01184, EC 1.13.99.1). Catalysed by inositol oxygenase: miox (119973461).
- myo-Inositol => 1-Phosphatidyl-D-myo-inositol. CDP-diacylglycerol + myo-Inositol <=> CMP + 1-Phosphatidyl-D-myo-inositol (R01802, EC 2.7.8.11). Catalysed by CDP-diacylglycerol--inositol 3-phosphatidyltransferase: cdipt (119967964).
- 1-Phosphatidyl-D-myo-inositol => 1-Phosphatidyl-1D-myo-inositol 3-phosphate. ATP + 1-Phosphatidyl-D-myo-inositol <=> ADP + 1-Phosphatidyl-1D-myo-inositol 3-phosphate (R03362, EC 2.7.1.137, 2.7.1.154). Catalysed by phosphatidylinositol 3-kinase: pik3c3 (119962754); phosphatidylinositol-4-phosphate 3-kinase: pik3c2a (119971848), 119973296, pik3c2b (119978147).
- 1-Phosphatidyl-1D-myo-inositol 3-phosphate => 1-Phosphatidyl-D-myo-inositol. 1-Phosphatidyl-1D-myo-inositol 3-phosphate + H2O <=> 1-Phosphatidyl-D-myo-inositol + Orthophosphate (R03363, EC 3.1.3.64, 3.1.3.67). Catalysed by myotubularin: mtm1 (119951184); phosphatidylinositol-3,4,5-trisphosphate 3-phosphatase and dual-specificity protein phosphatase PTEN: ptenb (119979436).
- Phosphatidylinositol-3,4,5-trisphosphate => 1-Phosphatidyl-D-myo-inositol 4,5-bisphosphate. Phosphatidylinositol-3,4,5-trisphosphate + H2O <=> 1-Phosphatidyl-D-myo-inositol 4,5-bisphosphate + Orthophosphate (R04513, EC 3.1.3.67). Catalysed by phosphatidylinositol-3,4,5-trisphosphate 3-phosphatase and dual-specificity protein phosphatase PTEN: ptenb.
- 1-Phosphatidyl-D-myo-inositol 4,5-bisphosphate => 1-Phosphatidyl-1D-myo-inositol 4-phosphate. 1-Phosphatidyl-D-myo-inositol 4,5-bisphosphate + H2O <=> 1-Phosphatidyl-1D-myo-inositol 4-phosphate + Orthophosphate (R04404, EC 3.1.3.36). Catalysed by inositol polyphosphate 5-phosphatase INPP5B/F: ocrl (119952438), inpp5b (119968711); inositol polyphosphate 5-phosphatase INPP5E: inpp5e (119955638); synaptojanin: synj1 (119968825), 119971925.
- 1-Phosphatidyl-1D-myo-inositol 4-phosphate => 1-Phosphatidyl-1D-myo-inositol 3,4-bisphosphate. ATP + 1-Phosphatidyl-1D-myo-inositol 4-phosphate <=> ADP + 1-Phosphatidyl-1D-myo-inositol 3,4-bisphosphate (R05795, EC 2.7.1.154). Catalysed by phosphatidylinositol-4-phosphate 3-kinase: pik3c2a, 119973296, pik3c2b.
- 1-Phosphatidyl-1D-myo-inositol 3,4-bisphosphate => 1-Phosphatidyl-1D-myo-inositol 3-phosphate. 1-Phosphatidyl-1D-myo-inositol 3,4-bisphosphate + H2O <=> 1-Phosphatidyl-1D-myo-inositol 3-phosphate + Orthophosphate (R07299, EC 3.1.3.66). Catalysed by inositol polyphosphate-4-phosphatase: inpp4b, 119977492.
- 1-Phosphatidyl-1D-myo-inositol 3-phosphate => 1-Phosphatidyl-1D-myo-inositol 3,5-bisphosphate. ATP + 1-Phosphatidyl-1D-myo-inositol 3-phosphate <=> ADP + 1-Phosphatidyl-1D-myo-inositol 3,5-bisphosphate (R05802, EC 2.7.1.150). Catalysed by 1-phosphatidylinositol-3-phosphate 5-kinase: pikfyve (119961192).
- 1-Phosphatidyl-1D-myo-inositol 3,5-bisphosphate => 1-Phosphatidyl-1D-myo-inositol 5-phosphate. 1-Phosphatidyl-1D-myo-inositol 3,5-bisphosphate + H2O <=> 1-Phosphatidyl-1D-myo-inositol 5-phosphate + Orthophosphate (R10928, EC 3.1.3.95). Catalysed by myotubularin: mtm1; myotubularin-related protein 1/2: mtmr1b (119951291), mtmr2 (119977130); myotubularin-related protein 3/4: mtmr3 (119962423), mtmr4 (119974758); myotubularin-related protein 6/7/8: mtmr8 (119951462), mtmr7b (119962879), mtmr6 (119977209); myotubularin-related protein 14: mtmr14 (119973880).
- 1-Phosphatidyl-D-myo-inositol 4,5-bisphosphate => Phosphatidylinositol-3,4,5-trisphosphate. ATP + 1-Phosphatidyl-D-myo-inositol 4,5-bisphosphate <=> ADP + Phosphatidylinositol-3,4,5-trisphosphate (R04545, EC 2.7.1.153). Catalysed by phosphatidylinositol-4,5-bisphosphate 3-kinase catalytic subunit alpha/beta/delta: pik3cb (119976073), pik3cd (119979309); phosphatidylinositol-4,5-bisphosphate 3-kinase catalytic subunit gamma: pik3cg (119953445).
- Phosphatidylinositol-3,4,5-trisphosphate => 1-Phosphatidyl-1D-myo-inositol 3,4-bisphosphate. Phosphatidylinositol-3,4,5-trisphosphate + H2O <=> 1-Phosphatidyl-1D-myo-inositol 3,4-bisphosphate + Orthophosphate (R09827, EC 3.1.3.36, 3.1.3.86). Catalysed by inositol polyphosphate 5-phosphatase INPP5B/F: ocrl, inpp5b; phosphatidylinositol-3,4,5-trisphosphate 5-phosphatase 1: 119975612; phosphatidylinositol-3,4,5-trisphosphate 5-phosphatase 2: 119952315, inppl1a (119977092); inositol polyphosphate 5-phosphatase INPP5E: inpp5e; synaptojanin: synj1, 119971925.
- 1-Phosphatidyl-1D-myo-inositol 3,5-bisphosphate => 1-Phosphatidyl-1D-myo-inositol 3-phosphate. 1-Phosphatidyl-1D-myo-inositol 3,5-bisphosphate + H2O <=> 1-Phosphatidyl-1D-myo-inositol 3-phosphate + Orthophosphate (R12124, EC 3.1.3.-). Catalysed by phosphatidylinositol 3,5-bisphosphate 5-phosphatase: fig4a (119967105).
- 1-Phosphatidyl-1D-myo-inositol 4-phosphate => 1-Phosphatidyl-D-myo-inositol. 1-Phosphatidyl-1D-myo-inositol 4-phosphate + H2O <=> 1-Phosphatidyl-D-myo-inositol + Orthophosphate (R11680, EC 3.1.3.-). Catalysed by phosphatidylinositol 4-phosphatase: sacm1lb (119965766); phosphatidylinositol 4-phosphatase: 119957496, inpp5f (119979292).
- D-myo-Inositol 1,4,5-trisphosphate => 1D-myo-Inositol 1,4-bisphosphate. D-myo-Inositol 1,4,5-trisphosphate + H2O <=> 1D-myo-Inositol 1,4-bisphosphate + Orthophosphate (R03394, EC 3.1.3.56). Catalysed by inositol polyphosphate 5-phosphatase INPP5J/K: inpp5jb, 119975153.
- 1D-myo-Inositol 1,4-bisphosphate => myo-Inositol 4-phosphate. 1D-myo-Inositol 1,4-bisphosphate + H2O <=> myo-Inositol 4-phosphate + Orthophosphate (R03393, EC 3.1.3.57). Catalysed by inositol polyphosphate 1-phosphatase: inpp1, 119961806.
- D-myo-Inositol 1,4,5-trisphosphate => 1D-myo-Inositol 1,4,5,6-tetrakisphosphate. ATP + D-myo-Inositol 1,4,5-trisphosphate <=> ADP + 1D-myo-Inositol 1,4,5,6-tetrakisphosphate (R05800, EC 2.7.1.151). Catalysed by inositol-polyphosphate multikinase: ipmkb.
- 1D-myo-Inositol 1,4,5,6-tetrakisphosphate => 1D-myo-Inositol 1,3,4,5,6-pentakisphosphate. ATP + 1D-myo-Inositol 1,4,5,6-tetrakisphosphate <=> ADP + 1D-myo-Inositol 1,3,4,5,6-pentakisphosphate (R05801, EC 2.7.1.151). Catalysed by inositol-polyphosphate multikinase: ipmkb.
- 1D-myo-Inositol 1,3,4,5-tetrakisphosphate => D-myo-Inositol 1,4,5-trisphosphate. 1D-myo-Inositol 1,3,4,5-tetrakisphosphate + H2O <=> D-myo-Inositol 1,4,5-trisphosphate + Orthophosphate (R03434, EC 3.1.3.62). Catalysed by multiple inositol-polyphosphate phosphatase / 2,3-bisphosphoglycerate 3-phosphatase: minpp1b (119950899).
- 1D-myo-Inositol 1,3,4-trisphosphate => 1D-myo-Inositol 1,3,4,5-tetrakisphosphate. ATP + 1D-myo-Inositol 1,3,4-trisphosphate <=> ADP + 1D-myo-Inositol 1,3,4,5-tetrakisphosphate (R03428, EC 2.7.1.159). Catalysed by inositol-1,3,4-trisphosphate 5/6-kinase / inositol-tetrakisphosphate 1-kinase: itpk1a, 119957964.
- Phytic acid => 1-Diphosinositol pentakisphosphate. ATP + Phytic acid <=> ADP + 1-Diphosinositol pentakisphosphate (R05799, EC 2.7.4.24). Catalysed by inositol-hexakisphosphate/diphosphoinositol-pentakisphosphate 1-kinase: ppip5k1a (119956736), ppip5k2 (119970483).
- 1-Diphosinositol pentakisphosphate => 1D-myo-Inositol 1,5-bis(diphosphate) 2,3,4,6-tetrakisphosphate. ATP + 1-Diphosinositol pentakisphosphate <=> ADP + 1D-myo-Inositol 1,5-bis(diphosphate) 2,3,4,6-tetrakisphosphate (R10548, EC 2.7.4.21). Catalysed by inositol-hexakisphosphate 5-kinase: ip6k1 (119973190), ip6k2b (119973820).
- Phytic acid => 5-PP-InsP5. ATP + Phytic acid <=> ADP + 5-PP-InsP5 (R09087, EC 2.7.4.21). Catalysed by inositol-hexakisphosphate 5-kinase: ip6k1, ip6k2b.
- 5-PP-InsP5 => 1D-myo-Inositol 1,5-bis(diphosphate) 2,3,4,6-tetrakisphosphate. ATP + 5-PP-InsP5 <=> ADP + 1D-myo-Inositol 1,5-bis(diphosphate) 2,3,4,6-tetrakisphosphate (R08964, EC 2.7.4.24). Catalysed by inositol-hexakisphosphate/diphosphoinositol-pentakisphosphate 1-kinase: ppip5k1a, ppip5k2.
- D-myo-Inositol 1,3-bisphosphate => Inositol 1-phosphate. D-myo-Inositol 1,3-bisphosphate + H2O <=> Inositol 1-phosphate + Orthophosphate (R03330, EC 3.1.3.64). Catalysed by myotubularin: mtm1.
- 1D-myo-Inositol 3,4,5,6-tetrakisphosphate <=> 1D-myo-Inositol 1,3,4,5,6-pentakisphosphate. ATP + 1D-myo-Inositol 3,4,5,6-tetrakisphosphate <=> ADP + 1D-myo-Inositol 1,3,4,5,6-pentakisphosphate (R03479, EC 2.7.1.134). Catalysed by inositol-1,3,4-trisphosphate 5/6-kinase / inositol-tetrakisphosphate 1-kinase: itpk1a, 119957964.
- D-Glucose 6-phosphate <=> 1D-myo-Inositol 3-phosphate (R07324, EC 5.5.1.4). Catalysed by myo-inositol-1-phosphate synthase: 119952945.

Name of this pathway: Inositol phosphate metabolism - Scyliorhinus canicula (smaller spotted catshark)
KEGG pathway scau00562
Class: Metabolism > Carbohydrate metabolism

Modules complete in this genome
- Inositol phosphate metabolism, Ins(1,3,4)P3 => phytate (M00132)
